# Nucleotide excision repair - Martelella endophytica
KEGG pathway mey03420
Organism: Martelella endophytica (Prokaryotes > Bacteria > Alphaproteobacteria > Martelella)
The steps and any description are KEGG's general ones. This genome's genes are matched to them by orthology.
Class: Genetic Information Processing > Replication and repair

Nucleotide excision repair (NER) is a mechanism to recognize and repair bulky DNA damage caused by compounds, environmental carcinogens, and exposure to UV-light. In humans hereditary defects in the NER pathway are linked to at least three diseases: xeroderma pigmentosum (XP), Cockayne syndrome (CS), and trichothiodystrophy (TTD). The repair of damaged DNA involves at least 30 polypeptides within two different sub-pathways of NER known as transcription-coupled repair (TCR-NER) and global genome repair (GGR-NER). TCR refers to the expedited repair of lesions located in the actively transcribed strand of genes by RNA polymerase II (RNAP II). In GGR-NER the first step of damage recognition involves XPC-hHR23B complex together with XPE complex (in prokaryotes, uvrAB complex). The following steps of GGR-NER and TCR-NER are similar.

## Genes
- TM49_16345: transcription-repair coupling factor [K03723; EC 5.6.2.4]
- TM49_16420: excinuclease ABC subunit
- TM49_16745: excinuclease ABC subunit
- TM49_15340: excinuclease ABC subunit
